5-phospho-alpha-D-ribose 1-diphosphate biosynthesis in Myotis myotis

Class: Metabolic intermediate biosynthesis. Proteins placed by automatic annotation (unreviewed entries).

Sub-pathway: 5-phospho-alpha-D-ribose 1-diphosphate from D-ribose 5-phosphate (route I)
Step 1 of 1: ribose-phosphate diphosphokinase (EC 2.7.6.1). Genes: mMyoMyo1_015841 (A0A7J7YEY5), mMyoMyo1_015844 (A0A7J7YF28)
  D-ribose 5-phosphate + ATP = 5-phospho-alpha-D-ribose 1-diphosphate + AMP + H(+) [RHEA:15609]

Not placed at a step:
Other members. Genes: mMyoMyo1_015843 (A0A7J7UDS4), mMyoMyo1_015841 (A0A7J7YF14), mMyoMyo1_015842 (A0A7J7Z7F6)
